Organism: Capsicum annuum
Source: MapMan bin assignment (PLAZA 5.0)

Genes assigned to this bin (4):
CAN.G20.32, CAN.G311.82, CAN.G637.1, CAN.G637.4

MapMan bin: Polyamine metabolism > putrescine biosynthesis > cytosolic pathway > ornithine decarboxylase
Identifier: 8.1.2.1
Parent bin: Polyamine metabolism > putrescine biosynthesis > cytosolic pathway
